Organism: Solanum tuberosum
Source: MapMan bin assignment (PLAZA 5.0)

Genes assigned to this bin (3):
- LOC102595825 (myosin-17-like)
- LOC102586997 (myosin-12)
- LOC102581429 (myosin-6)

MapMan bin: Cytoskeleton organisation > microfilament network > myosin microfilament-based motor protein activities > class XI myosin
Identifier: 20.2.4.1
Parent bin: Cytoskeleton organisation > microfilament network > myosin microfilament-based motor protein activities
